CDP-diacylglycerol biosynthesis in Skermanella stibiiresistens SB22

Class: Phospholipid metabolism. Proteins placed by automatic annotation (unreviewed entries).

Sub-pathway: CDP-diacylglycerol from sn-glycerol 3-phosphate
Step 3 of 3: phosphatidate cytidylyltransferase (EC 2.7.7.41). Genes: N825_19770 (W9HBU0)
  a 1,2-diacyl-sn-glycero-3-phosphate + CTP + H(+) = a CDP-1,2-diacyl-sn-glycerol + diphosphate [RHEA:16229]
